Organism: Selaginella moellendorffii
Source: MapMan bin assignment (PLAZA 5.0)

Hydroxymethyltransferase (2):
SMO118G0403, SMO356G0754

MapMan bin: Amino acid metabolism > biosynthesis > serine family > glycine
Identifier: 4.1.4.3
Parent bin: Amino acid metabolism > biosynthesis > serine family
Child terms with annotated genes: Amino acid metabolism > biosynthesis > serine family > glycine > serine hydroxymethyltransferase (SHM) (2)
